Organism: Cenchrus purpureus
Source: MapMan bin assignment (PLAZA 5.0)

Genes assigned to this bin (4):
GWHGAORA035038 GWHGAORA037581 GWHGAORA014260 GWHGAORA002629

MapMan bin: Protein translocation > nucleus > nucleocytoplasmic transport > cargo receptor activities > import karyopherin (IMB1)
Identifier: 23.5.1.2.2
Parent bin: Protein translocation > nucleus > nucleocytoplasmic transport > cargo receptor activities
